Organism: Kurthia sibirica. Proteins placed by automatic annotation (unreviewed entries).

Sub-pathway: N(2)-acetyl-L-ornithine from L-glutamate
Step 1 of 4: amino-acid N-acetyltransferase (EC 2.3.1.1); glutamate N-acetyltransferase (EC 2.3.1.35). Genes: argJ (DEX24_13070, A0A2U3AJ35)
  L-glutamate + acetyl-CoA = N-acetyl-L-glutamate + CoA + H(+) [RHEA:24292]
  N(2)-acetyl-L-ornithine + L-glutamate = N-acetyl-L-glutamate + L-ornithine [RHEA:15349]
Step 2 of 4: acetylglutamate kinase (EC 2.7.2.8). Genes: argB (DEX24_13065, A0A2U3AIY8)
  N-acetyl-L-glutamate + ATP = N-acetyl-L-glutamyl 5-phosphate + ADP [RHEA:14629]
Step 3 of 4: N-acetyl-gamma-glutamyl-phosphate reductase (EC 1.2.1.38). Genes: argC (DEX24_13075, A0A2U3AJ08)
  N-acetyl-L-glutamate 5-semialdehyde + phosphate + NADP(+) = N-acetyl-L-glutamyl 5-phosphate + NADPH + H(+) [RHEA:21588]
Step 4 of 4: acetylornithine transaminase (EC 2.6.1.11). Genes: argD (DEX24_13060, A0A2U3AIZ6)
  N(2)-acetyl-L-ornithine + 2-oxoglutarate = N-acetyl-L-glutamate 5-semialdehyde + L-glutamate [RHEA:18049]

Sub-pathway: carbamoyl phosphate from bicarbonate
Step 1 of 1: carbamoyl-phosphate synthase (glutamine-hydrolyzing) (EC 6.3.5.5). Genes: carA (DEX24_00610, A0A2U3AQL4)
  hydrogencarbonate + L-glutamine + 2 ATP + H2O = carbamoyl phosphate + L-glutamate + 2 ADP + phosphate + 2 H(+) [RHEA:18633]
  L-glutamine + H2O = L-glutamate + NH4(+) [RHEA:15889]
Step 1 of 1: carbamoyl-phosphate synthase (glutamine-hydrolyzing) (EC 6.3.5.5); carbamoyl-phosphate synthase (ammonia) (EC 6.3.4.16). Genes: carB (DEX24_00615, A0A2U3AQN2)
  hydrogencarbonate + L-glutamine + 2 ATP + H2O = carbamoyl phosphate + L-glutamate + 2 ADP + phosphate + 2 H(+) [RHEA:18633]
  hydrogencarbonate + NH4(+) + 2 ATP = carbamoyl phosphate + 2 ADP + phosphate + 2 H(+) [RHEA:18029]

Sub-pathway: L-arginine from L-ornithine and carbamoyl phosphate
Step 2 of 3: argininosuccinate synthase (EC 6.3.4.5). Genes: argG (DEX24_08480, A0A2U3ALE2)
  L-citrulline + L-aspartate + ATP = 2-(N(omega)-L-arginino)succinate + AMP + diphosphate + H(+) [RHEA:10932]
Step 3 of 3: argininosuccinate lyase (EC 4.3.2.1). Genes: argH (DEX24_08485, A0A2U3ALF7)
  2-(N(omega)-L-arginino)succinate = fumarate + L-arginine [RHEA:24020]

Not placed at a step:
Other members. Genes: argR (DEX24_07795, A0A2U3ALU6)

Pathway: L-arginine biosynthesis (amino-acid biosynthesis) in Kurthia sibirica.
